# Thiamine metabolism - Aequorivita sublithincola
KEGG pathway asl00730
Organism: Aequorivita sublithincola (Prokaryotes > Bacteria > Bacteroidota > Aequorivita)
Derived from the reference map by orthology, which does not show that the pathway is active here.
Class: Metabolism > Metabolism of cofactors and vitamins

[Reactions]
  4-Amino-5-hydroxymethyl-2-methylpyrimidine diphosphate + 2-(2-Carboxy-4-methylthiazol-5-yl)ethyl phosphate => Thiamin monophosphate. 4-Amino-5-hydroxymethyl-2-methylpyrimidine diphosphate + 2-(2-Carboxy-4-methylthiazol-5-yl)ethyl phosphate <=> Thiamin monophosphate + Diphosphate + CO2 (R10712, EC 2.5.1.3). Catalysed by thiamine-phosphate pyrophosphorylase: Aeqsu_2684.
  Thiamin monophosphate => Thiamin diphosphate. ATP + Thiamin monophosphate <=> ADP + Thiamin diphosphate (R00617, EC 2.7.4.16). Catalysed by thiamine-monophosphate kinase: Aeqsu_1523.
  Glycine => Iminoglycine. Glycine + Oxygen <=> Iminoglycine + Hydrogen peroxide (R07463, EC 1.4.3.19). Catalysed by glycine oxidase: Aeqsu_0800.
  Thiamin monophosphate => Thiamine. Thiamin monophosphate + H2O <=> Thiamine + Orthophosphate (R02135, EC 3.1.3.1, 3.1.3.100). Catalysed by alkaline phosphatase: Aeqsu_1733; ribosome biogenesis GTPase / thiamine phosphate phosphatase: Aeqsu_1849.
  4-Amino-5-hydroxymethyl-2-methylpyrimidine diphosphate + 4-Methyl-5-(2-phosphooxyethyl)thiazole => Thiamin monophosphate. 4-Amino-5-hydroxymethyl-2-methylpyrimidine diphosphate + 4-Methyl-5-(2-phosphooxyethyl)thiazole <=> Diphosphate + Thiamin monophosphate (R03223, EC 2.5.1.3). Catalysed by thiamine-phosphate pyrophosphorylase: Aeqsu_2684.
  Thiamin diphosphate => Thiamin monophosphate. Thiamin diphosphate + H2O <=> Thiamin monophosphate + Orthophosphate (R00615, EC 3.6.1.-). Catalysed by ribosome biogenesis GTPase / thiamine phosphate phosphatase: Aeqsu_1849.
  Thiamin diphosphate => Thiamin triphosphate. Thiamin diphosphate + ADP <=> Thiamin triphosphate + AMP (R11319, EC 2.7.4.3). Catalysed by adenylate kinase: Aeqsu_0701.
  D-Glyceraldehyde 3-phosphate + Pyruvate => 1-Deoxy-D-xylulose 5-phosphate. Pyruvate + D-Glyceraldehyde 3-phosphate <=> 1-Deoxy-D-xylulose 5-phosphate + CO2 (R05636, EC 2.2.1.7). Catalysed by 1-deoxy-D-xylulose-5-phosphate synthase: Aeqsu_1038.
  [Enzyme]-cysteine + L-Cysteine => [Enzyme]-S-sulfanylcysteine. [Enzyme]-cysteine + L-Cysteine <=> [Enzyme]-S-sulfanylcysteine + L-Alanine (R07460, EC 2.8.1.7). Catalysed by cysteine desulfurase: Aeqsu_2606.
